L-proline biosynthesis in Aureobasidium subglaciale EXF-2481

Class: Amino-acid biosynthesis. Proteins placed by automatic annotation (unreviewed entries).

Sub-pathway: L-glutamate 5-semialdehyde from L-glutamate
Step 2 of 2: glutamate-5-semialdehyde dehydrogenase (EC 1.2.1.41). Genes: AUEXF2481DRAFT_1011 (A0A074YNZ2)
  L-glutamate 5-semialdehyde + phosphate + NADP(+) = L-glutamyl 5-phosphate + NADPH + H(+) [RHEA:19541]

Sub-pathway: L-glutamate 5-semialdehyde from L-ornithine
Step 1 of 1: ornithine aminotransferase (EC 2.6.1.13). Genes: AUEXF2481DRAFT_48802 (A0A074Y2Y3)
  a 2-oxocarboxylate + L-ornithine = L-glutamate 5-semialdehyde + an L-alpha-amino acid [RHEA:13877]

Sub-pathway: L-proline from L-glutamate 5-semialdehyde
Step 1 of 1: pyrroline-5-carboxylate reductase (EC 1.5.1.2). Genes: AUEXF2481DRAFT_5124 (A0A074YHG6)
  L-proline + NADP(+) = (S)-1-pyrroline-5-carboxylate + NADPH + 2 H(+) [RHEA:14109]
